Organism: Coffea canephora
Source: MapMan bin assignment (PLAZA 5.0)

Genes assigned to this bin (1):
- Cc04_g06750

MapMan bin: Cytoskeleton organisation > actin and tubulin folding > CCT chaperonin folding complex > subunit delta (CCT4)
Identifier: 20.3.1.4
Parent bin: Cytoskeleton organisation > actin and tubulin folding > CCT chaperonin folding complex
